L-valine biosynthesis in Cupriavidus gilardii J11

Class: Amino-acid biosynthesis. Proteins placed by automatic annotation (unreviewed entries).

Sub-pathway: L-valine from pyruvate
Step 1 of 4: acetolactate synthase (EC 2.2.1.6). Genes: L602_000200001920 (A0A562BNU5), L602_000200001930 (A0A562BNW4)
  2 pyruvate + H(+) = (2S)-2-acetolactate + CO2 [RHEA:25249]
Step 2 of 4: ketol-acid reductoisomerase (NADP(+)) (EC 1.1.1.86); ketol-acid reductoisomerase [NAD(P)(+)] (EC 1.1.1.383). Genes: ilvC (L602_000200001910, A0A562BPF8)
  (2R)-2,3-dihydroxy-3-methylbutanoate + NADP(+) = (2S)-2-acetolactate + NADPH + H(+) [RHEA:22068]
  (2R,3R)-2,3-dihydroxy-3-methylpentanoate + NADP(+) = (S)-2-ethyl-2-hydroxy-3-oxobutanoate + NADPH + H(+) [RHEA:13493]
Step 3 of 4: dihydroxy-acid dehydratase (EC 4.2.1.9). Genes: ilvD (L602_005400000030, A0A562B4R0)
  (2R,3R)-2,3-dihydroxy-3-methylpentanoate = (S)-3-methyl-2-oxopentanoate + H2O [RHEA:27694]
  (2R)-2,3-dihydroxy-3-methylbutanoate = 3-methyl-2-oxobutanoate + H2O [RHEA:24809]
Step 4 of 4: branched-chain-amino-acid transaminase (EC 2.6.1.42). Genes: ilvE (L602_002800000560, A0A562BGA1)
  L-leucine + 2-oxoglutarate = 4-methyl-2-oxopentanoate + L-glutamate [RHEA:18321]
  L-valine + 2-oxoglutarate = 3-methyl-2-oxobutanoate + L-glutamate [RHEA:24813]
  L-isoleucine + 2-oxoglutarate = (S)-3-methyl-2-oxopentanoate + L-glutamate [RHEA:24801]
